Lipid metabolism > glycerolipid biosynthesis > diacylglycerol > phosphatidate phosphatase (LPP-beta)
Physcomitrium patens, MapMan bin assignment (PLAZA 5.0)

Identifier: 5.2.2.2
Parent bin: Lipid metabolism > glycerolipid biosynthesis > diacylglycerol

Genes assigned to this bin (4):
LOC112274749, LOC112276716, LOC112288683, LOC112295809
